pAo_NRRL_35890 (panAsp-GEM): Arginine and proline metabolism
Organism: Aspergillus oryzae
33 reactions and 39 genes.

1. Acetylornithine deacetylase (r603), EC 3.5.1.16
   H2O + N2-acetyl-L-ornithine → acetate + L-ornithine  (cytoplasm)
   Genes: cluster_1054 or cluster_2596 or cluster_6572

2. Ornithine aminotransferase (r643), EC 2.6.1.13
   2-oxoglutarate + L-ornithine → L-glutamate + L-glutamate 5-semialdehyde  (cytoplasm)
   Genes: cluster_9105

3. Glutamate 5-kinase (r613), EC 2.7.2.11
   ATP + L-glutamate → ADP + D-alpha-glutamyl phosphate  (cytoplasm)
   Genes: cluster_10253

4. Gamma-glutamyl phosphate reductase (r614), EC 1.2.1.41
   D-alpha-glutamyl phosphate + NADPH → L-glutamate 5-semialdehyde + phosphate + NADP(+)  (cytoplasm)
   Genes: cluster_8398

5. Spontaneous conversion (r616)
   L-glutamate 5-semialdehyde ⇌ H2O + (S)-1-pyrroline-5-carboxylate  (cytoplasm)

6. Pyrroline-5-carboxylate reductase (r627), EC 1.5.1.2
   NADPH + (S)-1-pyrroline-5-carboxylate → L-proline + NADP(+)  (cytoplasm)
   Genes: cluster_13581 or cluster_13987 or cluster_1475 or cluster_6032

7. Proline hydroxylase (r618), EC 1.14.11.2, 1.14.11.57
   2-oxoglutarate + oxygen + L-proline → CO2 + trans-4-hydroxy-L-proline + succinate  (cytoplasm)
   Genes: cluster_9024

8. Proline racemase (r639), EC 5.1.1.4
   L-proline → D-proline  (cytoplasm)
   Genes: cluster_4720 or cluster_6549

9. Prolyl-tRNA synthetase (r652), EC 6.1.1.15
   ATP + L-proline + transfer RNA → AMP + L-prolyl-tRNA(Pro) + diphosphate  (cytoplasm)
   Genes: cluster_5539 or cluster_5570

10. Ornithine decarboxylase (r645), EC 4.1.1.17
   L-ornithine → CO2 + putrescine  (cytoplasm)
   Genes: cluster_166 or cluster_3397 or cluster_4051

11. Spermidine synthase (r593), EC 2.5.1.16
   S-adenosylmethioninamine + putrescine → 5'-S-methyl-5'-thioadenosine + spermidine + hydrogen  (cytoplasm)
   Genes: cluster_13063

12. S-adenosylmethionine decarboxylase (r592), EC 4.1.1.50
   S-adenosyl-L-methionine + hydrogen ⇌ CO2 + S-adenosylmethioninamine  (cytoplasm)
   Genes: cluster_8174

13. Spermidine synthase (r594), EC 2.5.1.22
   S-adenosylmethioninamine + spermidine → 5'-S-methyl-5'-thioadenosine + spermine + hydrogen  (cytoplasm)
   Genes: cluster_13063

14. Deoxyhypusine synthase (r595), EC 1.5.99.6
   spermidine [cytoplasm] + ubiquinone [mitochondrion] → trimethylenediamine [cytoplasm] + ubiquinol [mitochondrion]
   Genes: cluster_11201

15. Argininosuccinate synthase (r607), EC 6.3.4.5
   L-aspartate + ATP + L-citrulline ⇌ AMP + N-(L-arginino)succinate + diphosphate  (cytoplasm)
   Genes: cluster_9353

16. Argininosuccinate lyase (r608), EC 4.3.2.1
   N-(L-arginino)succinate ⇌ L-arginine + fumarate  (cytoplasm)
   Genes: cluster_2245

17. Arginase (r609), EC 3.5.3.1
   L-arginine + H2O → L-ornithine + urea  (cytoplasm)
   Genes: cluster_673 or cluster_7876

18. Arginine decarboxylase (r611), EC 4.1.1.19
   L-arginine → agmatine + CO2  (cytoplasm)

19. Agmatinase (r612), EC 3.5.3.11
   agmatine + H2O → putrescine + urea  (cytoplasm)
   Genes: cluster_9575 or (cluster_9560 and cluster_3072 and cluster_6502)

20. Arginyl-tRNA synthetase (r651), EC 6.1.1.19
   L-arginine + ATP + transfer RNA → L-arginyl-tRNA(Arg) + AMP + diphosphate  (cytoplasm)
   Genes: cluster_4169

21. Spontaneous conversion (r615)
   L-glutamate 5-semialdehyde ⇌ H2O + (S)-1-pyrroline-5-carboxylate  (mitochondrion)

22. Proline dehydrogenase (r617), EC 1.5.99.8
   FAD + L-proline → FADH2 + (S)-1-pyrroline-5-carboxylate  (mitochondrion)
   Genes: cluster_3400

23. Delta-1-Pyrroline-5-carboxylate dehydrogenase (r619), EC 1.5.1.12
   trans-4-hydroxy-L-proline + NAD(+) → NADH + L-1-pyrroline-3-hydroxy-5-carboxylate  (mitochondrion)
   Genes: cluster_1475 or cluster_6412 or cluster_909

24. Pyrroline-5-carboxylate reductase (r631), EC 1.5.1.2
   NADPH + L-1-pyrroline-3-hydroxy-5-carboxylate → trans-4-hydroxy-L-proline + NADP(+)  (cytoplasm)
   Genes: cluster_13581 or cluster_13987 or cluster_1475 or cluster_6032

25. Pyrroline-5-carboxylate reductase (r635), EC 1.5.1.2
   NADH + L-1-pyrroline-3-hydroxy-5-carboxylate → trans-4-hydroxy-L-proline + NAD(+)  (cytoplasm)
   Genes: cluster_13581 or cluster_13987 or cluster_1475 or cluster_6032

26. N-acetylglutamate synthase (r596), EC 2.3.1.1
   acetyl-CoA + L-glutamate → CoA + N-acetyl-L-glutamate  (mitochondrion)
   Genes: cluster_9040

27. Acetylglutamate kinase (r597), EC 2.7.2.8
   ATP + N-acetyl-L-glutamate → ADP + N-acetyl-L-gamma-glutamyl phosphate  (mitochondrion)
   Genes: cluster_1943 or cluster_89

28. N-acetyl-y-glutamyl-phosphate reductase (r601), EC 1.2.1.38
   NADPH + N-acetyl-L-gamma-glutamyl phosphate → NADP(+) + N-acetyl-L-glutamate 5-semialdehyde + phosphate  (mitochondrion)

29. Delta-1-Pyrroline-5-carboxylate dehydrogenase (r623), EC 1.5.1.12
   L-glutamate 5-semialdehyde + NADP(+) + H2O → L-glutamate + NADPH  (mitochondrion)
   Genes: cluster_1475 or cluster_6412 or cluster_909

30. Acetylornithine aminotransferase (r602), EC 2.6.1.11
   L-glutamate + N-acetyl-L-glutamate 5-semialdehyde → 2-oxoglutarate + N2-acetyl-L-ornithine  (mitochondrion)
   Genes: cluster_6722

31. N-acetylglutamate synthase (r642), EC 2.3.1.35
   L-glutamate + N2-acetyl-L-ornithine → N-acetyl-L-glutamate + L-ornithine  (mitochondrion)
   Genes: cluster_9040

32. Ornithine carbamoyltransferase (r606), EC 2.1.3.3
   carbamoyl phosphate + L-ornithine → L-citrulline + phosphate  (mitochondrion)
   Genes: cluster_11478

33. Ornithine decarboxylase (r647), EC 4.1.1.17
   L-ornithine → CO2 + putrescine  (mitochondrion)
   Genes: cluster_18825 or cluster_3397